Hexose metabolism in Nyctibius bracteatus

Class: Carbohydrate metabolism. Proteins placed by automatic annotation (unreviewed entries).

Member: aldose 1-epimerase (EC 5.1.3.3). Genes: Galm (NYCBRA_R06579, A0A7K8T9Z2)
  alpha-D-glucose = beta-D-glucose [RHEA:10264]
  alpha-D-galactose = beta-D-galactose [RHEA:28675]
Member: hexokinase (EC 2.7.1.1); glucokinase (EC 2.7.1.2). Genes: Hk1_1 (NYCBRA_R09025, A0A7K8SRS6)
  D-glucose + ATP = D-glucose 6-phosphate + ADP + H(+) [RHEA:17825]
  a D-hexose + ATP = a D-hexose 6-phosphate + ADP + H(+) [RHEA:22740]
Member: hexokinase (EC 2.7.1.1); glucokinase (EC 2.7.1.2). Genes: Hk1_0 (NYCBRA_R09018, A0A7K8SNT0), Hk2 (NYCBRA_R09826, A0A7K8TES2)
  D-glucose + ATP = D-glucose 6-phosphate + ADP + H(+) [RHEA:17825]
  a D-hexose + ATP = a D-hexose 6-phosphate + ADP + H(+) [RHEA:22740]
  D-fructose + ATP = D-fructose 6-phosphate + ADP + H(+) [RHEA:16125]
Member: hexokinase (EC 2.7.1.1); glucokinase (EC 2.7.1.2). Genes: Hk3 (NYCBRA_R01985, A0A7K8T0U6), Gck (NYCBRA_R12963, A0A7K8TH52)
  D-glucose + ATP = D-glucose 6-phosphate + ADP + H(+) [RHEA:17825]
  a D-hexose + ATP = a D-hexose 6-phosphate + ADP + H(+) [RHEA:22740]
  D-fructose + ATP = D-fructose 6-phosphate + ADP + H(+) [RHEA:16125]
  D-mannose + ATP = D-mannose 6-phosphate + ADP + H(+) [RHEA:11028]
